One subsystem of AGORA2 Shigella flexneri 5a str M90T, a genome-scale metabolic model of Shigella flexneri 5a str M90T, version 2.01: 4 reactions and 4 genes.

reaction | equation | compartment | EC | gene rule | PMID
Adenine Phosphoribosyltransferase | Adenine + 5-Phospho-alpha-D-ribose 1-diphosphate => AMP + Diphosphate | cytosol | 2.4.2.7, 2.4.2.8 | Shigella_flexneri_5a_str_M90T__.RAST.CDS.3062 | -
Guanine Phosphoribosyltransferase | Guanine + 5-Phospho-alpha-D-ribose 1-diphosphate => GMP + Diphosphate | cytosol | 2.4.2.22, 2.4.2.7, 2.4.2.8 | Shigella_flexneri_5a_str_M90T__.RAST.CDS.3433 or Shigella_flexneri_5a_str_M90T__.RAST.CDS.3236 | -
Hypoxanthine Phosphoribosyltransferase (Hypoxanthine) | Hypoxanthine + 5-Phospho-alpha-D-ribose 1-diphosphate => IMP + Diphosphate | cytosol | 2.4.2.8 | Shigella_flexneri_5a_str_M90T__.RAST.CDS.3433 | -
uracil phosphoribosyltransferase | 5-Phospho-alpha-D-ribose 1-diphosphate + uracil => Diphosphate + UMP | cytosol | 2.4.2.9 | unknown gene and Shigella_flexneri_5a_str_M90T__.RAST.CDS.657 | -

Subsystem: Nucleotide salvage pathway